DNA damage response > DNA-protein crosslink (DPC) repair > tyrosyl-DNA phosphodiesterase (TDP1)
Lotus japonicus, MapMan bin assignment (MapMan store resource 543)

Identifier: 14.10.1
Parent bin: DNA damage response > DNA-protein crosslink (DPC) repair

Genes assigned to this bin (1):
- lotjagi1g1v0596400
